Gluconeogenesis in Humitalea rosea

Class: Carbohydrate biosynthesis. Proteins placed by automatic annotation (unreviewed entries).

Member: pyruvate, water dikinase (EC 2.7.9.2). Genes: C8P66_1535 (A0A2W7HTX6)
  pyruvate + ATP + H2O = phosphoenolpyruvate + AMP + phosphate + 2 H(+) [RHEA:11364]
Member: glucose-6-phosphate isomerase (EC 5.3.1.9). Genes: pgi (C8P66_10243, A0A2W7KPV9)
  alpha-D-glucose 6-phosphate = beta-D-fructose 6-phosphate [RHEA:11816]
Member: triose-phosphate isomerase (EC 5.3.1.1). Genes: tpiA (C8P66_12546, A0A2W7I1A0)
  D-glyceraldehyde 3-phosphate = dihydroxyacetone phosphate [RHEA:18585]
Member: phosphoenolpyruvate carboxykinase (ATP) (EC 4.1.1.49). Genes: pckA (C8P66_101328, A0A2W7IUH0)
  oxaloacetate + ATP = phosphoenolpyruvate + ADP + CO2 [RHEA:18617]
